Organism: Budvicia aquatica. Proteins placed by automatic annotation (unreviewed entries).

Sub-pathway: carbamoyl phosphate from L-arginine
Step 1 of 2: arginine deiminase (EC 3.5.3.6). Genes: arcA (CRN84_06195, A0A2C6DJD7), arcA (CRN84_15215, A0A2C6DP64)
  L-arginine + H2O = L-citrulline + NH4(+) [RHEA:19597]

Pathway: L-arginine degradation via ADI pathway (amino-acid degradation) in Budvicia aquatica.
